Protoporphyrin-IX biosynthesis in Saccharopolyspora elongata

Class: Porphyrin-containing compound metabolism. Proteins placed by automatic annotation (unreviewed entries).

Sub-pathway: 5-aminolevulinate from L-glutamyl-tRNA(Glu)
Step 1 of 2: glutamyl-tRNA reductase (EC 1.2.1.70). Genes: hemA (E1288_33515, A0A4R4YBF3)
  (S)-4-amino-5-oxopentanoate + tRNA(Glu) + NADP(+) = L-glutamyl-tRNA(Glu) + NADPH + H(+) [RHEA:12344]
Step 2 of 2: glutamate-1-semialdehyde 2,1-aminomutase (EC 5.4.3.8). Genes: hemL (E1288_33415, A0A4V2YK39)
  (S)-4-amino-5-oxopentanoate = 5-aminolevulinate [RHEA:14265]

Sub-pathway: coproporphyrinogen-III from 5-aminolevulinate
Step 1 of 4: porphobilinogen synthase (EC 4.2.1.24). Genes: hemB (E1288_33460, A0A4R4Y9U4)
  2 5-aminolevulinate = porphobilinogen + 2 H2O + H(+) [RHEA:24064]
Step 4 of 4: uroporphyrinogen decarboxylase (EC 4.1.1.37). Genes: hemE (E1288_39445, A0A4R4Y204)
  uroporphyrinogen III + 4 H(+) = coproporphyrinogen III + 4 CO2 [RHEA:19865]
